Organism: Scrofimicrobium canadense. Proteins placed by automatic annotation (unreviewed entries).

Sub-pathway: IMP from 5-formamido-1-(5-phospho-D-ribosyl)imidazole-4-carboxamide
Step 1 of 1: IMP cyclohydrolase (EC 3.5.4.10); phosphoribosylaminoimidazolecarboxamide formyltransferase (EC 2.1.2.3). Genes: purH (FYJ24_04685, A0A6N7W6M5)
  IMP + H2O = 5-formamido-1-(5-phospho-D-ribosyl)imidazole-4-carboxamide [RHEA:18445]
  (6R)-10-formyltetrahydrofolate + 5-amino-1-(5-phospho-beta-D-ribosyl)imidazole-4-carboxamide = 5-formamido-1-(5-phospho-D-ribosyl)imidazole-4-carboxamide + (6S)-5,6,7,8-tetrahydrofolate [RHEA:22192]

Sub-pathway: N(1)-(5-phospho-D-ribosyl)glycinamide from 5-phospho-alpha-D-ribose 1-diphosphate
Step 1 of 2: amidophosphoribosyltransferase (EC 2.4.2.14). Genes: purF (FYJ24_08940, A0A6N7VSX7)
  5-phospho-beta-D-ribosylamine + L-glutamate + diphosphate = 5-phospho-alpha-D-ribose 1-diphosphate + L-glutamine + H2O [RHEA:14905]
Step 2 of 2: phosphoribosylamine--glycine ligase (EC 6.3.4.13). Genes: purD (FYJ24_11005, A0A6N7VU27)
  5-phospho-beta-D-ribosylamine + glycine + ATP = N(1)-(5-phospho-beta-D-ribosyl)glycinamide + ADP + phosphate + H(+) [RHEA:17453]

Sub-pathway: N(2)-formyl-N(1)-(5-phospho-D-ribosyl)glycinamide from N(1)-(5-phospho-D-ribosyl)glycinamide (10-formyl THF route)
Step 1 of 1: phosphoribosylglycinamide formyltransferase 1 (EC 2.1.2.2). Genes: purN (FYJ24_08930, A0A6N7W6H6)
  N(1)-(5-phospho-beta-D-ribosyl)glycinamide + (6R)-10-formyltetrahydrofolate = N(2)-formyl-N(1)-(5-phospho-beta-D-ribosyl)glycinamide + (6S)-5,6,7,8-tetrahydrofolate + H(+) [RHEA:15053]

Sub-pathway: N(2)-formyl-N(1)-(5-phospho-D-ribosyl)glycinamide from N(1)-(5-phospho-D-ribosyl)glycinamide (formate route)
Step 1 of 1: phosphoribosylglycinamide formyltransferase 2 (EC 6.3.1.21). Genes: purT (FYJ24_08135, A0A6N7W5Q3)
  N(1)-(5-phospho-beta-D-ribosyl)glycinamide + formate + ATP = N(2)-formyl-N(1)-(5-phospho-beta-D-ribosyl)glycinamide + ADP + phosphate + H(+) [RHEA:24829]

Sub-pathway: 5-amino-1-(5-phospho-D-ribosyl)imidazole from N(2)-formyl-N(1)-(5-phospho-D-ribosyl)glycinamide
Step 2 of 2: phosphoribosylformylglycinamidine cyclo-ligase (EC 6.3.3.1). Genes: purM (FYJ24_08935, A0A6N7W9F5)
  2-formamido-N(1)-(5-O-phospho-beta-D-ribosyl)acetamidine + ATP = 5-amino-1-(5-phospho-beta-D-ribosyl)imidazole + ADP + phosphate + H(+) [RHEA:23032]

Sub-pathway: 5-amino-1-(5-phospho-D-ribosyl)imidazole-4-carboxylate from 5-amino-1-(5-phospho-D-ribosyl)imidazole (N5-CAIR route)
Step 1 of 2: 5-(carboxyamino)imidazole ribonucleotide synthase (EC 6.3.4.18). Genes: purK (FYJ24_08920, A0A6N7W8Q9)
  5-amino-1-(5-phospho-beta-D-ribosyl)imidazole + hydrogencarbonate + ATP = 5-carboxyamino-1-(5-phospho-D-ribosyl)imidazole + ADP + phosphate + 2 H(+) [RHEA:19317]
Step 2 of 2: 5-(carboxyamino)imidazole ribonucleotide mutase (EC 5.4.99.18). Genes: purE (FYJ24_08925, A0A6N7VSW9)
  5-carboxyamino-1-(5-phospho-D-ribosyl)imidazole + H(+) = 5-amino-1-(5-phospho-D-ribosyl)imidazole-4-carboxylate [RHEA:13193]

Sub-pathway: 5-amino-1-(5-phospho-D-ribosyl)imidazole-4-carboxamide from 5-amino-1-(5-phospho-D-ribosyl)imidazole-4-carboxylate
Step 1 of 2: phosphoribosylaminoimidazolesuccinocarboxamide synthase (EC 6.3.2.6). Genes: purC (FYJ24_08945, A0A6N7W9R8)
  5-amino-1-(5-phospho-D-ribosyl)imidazole-4-carboxylate + L-aspartate + ATP = (2S)-2-[5-amino-1-(5-phospho-beta-D-ribosyl)imidazole-4-carboxamido]succinate + ADP + phosphate + 2 H(+) [RHEA:22628]

Sub-pathway: formate from 10-formyl-5,6,7,8-tetrahydrofolate
Step 1 of 1: formyltetrahydrofolate deformylase (EC 3.5.1.10). Genes: purU (FYJ24_00065, A0A6N7VND5)
  (6R)-10-formyltetrahydrofolate + H2O = (6S)-5,6,7,8-tetrahydrofolate + formate + H(+) [RHEA:19833]

Pathway: IMP biosynthesis via de novo pathway (purine metabolism) in Scrofimicrobium canadense.
